Organism: Martinezella hainanensis. Proteins placed by automatic annotation (unreviewed entries).

Sub-pathway: D-glyceraldehyde 3-phosphate and glycerone phosphate from D-glucose
Step 2 of 4: glucose-6-phosphate isomerase (EC 5.3.1.9). Genes: pgi (GA0061100_108147, A0A1C3VUS7)
  alpha-D-glucose 6-phosphate = beta-D-fructose 6-phosphate [RHEA:11816]
Step 3 of 4: diphosphate--fructose-6-phosphate 1-phosphotransferase (EC 2.7.1.90). Genes: pfp (GA0061100_101394, A0A1C3U040)
  beta-D-fructose 6-phosphate + diphosphate = beta-D-fructose 1,6-bisphosphate + phosphate + H(+) [RHEA:13613]

Sub-pathway: D-glyceraldehyde 3-phosphate from glycerone phosphate
Step 1 of 1: triose-phosphate isomerase (EC 5.3.1.1). Genes: GA0061100_11099 (A0A1C3W214), tpiA (GA0061100_11152, A0A1C3W407), tpiA (GA0061100_11950, A0A1C3WH35)
  D-glyceraldehyde 3-phosphate = dihydroxyacetone phosphate [RHEA:18585]

Sub-pathway: pyruvate from D-glyceraldehyde 3-phosphate
Step 2 of 5: phosphoglycerate kinase (EC 2.7.2.3). Genes: pgk (GA0061100_1011006, A0A1C3U8Z8)
  (2R)-3-phosphoglycerate + ATP = (2R)-3-phospho-glyceroyl phosphate + ADP [RHEA:14801]
Step 3 of 5: phosphoglycerate mutase (2,3-diphosphoglycerate-dependent) (EC 5.4.2.11); phosphoglycerate mutase (2,3-diphosphoglycerate-independent) (EC 5.4.2.12). Genes: gpmA (GA0061100_11485, A0A1C3WBF9)
  (2R)-2-phosphoglycerate = (2R)-3-phosphoglycerate [RHEA:15901]
Step 4 of 5: phosphopyruvate hydratase (EC 4.2.1.11). Genes: eno (GA0061100_102754, A0A1C3UNG3)
  (2R)-2-phosphoglycerate = phosphoenolpyruvate + H2O [RHEA:10164]
Step 5 of 5: pyruvate kinase (EC 2.7.1.40). Genes: GA0061100_1011041 (A0A1C3U9D8)
  pyruvate + ATP = phosphoenolpyruvate + ADP + H(+) [RHEA:18157]

Not placed at a step:
Other members. Genes: GA0061100_105106 (A0A1C3VA13)

Pathway: glycolysis (carbohydrate degradation) in Martinezella hainanensis.
